Sulfate assimilation in Aspergillus homomorphus CBS 101889

Class: Sulfur metabolism. Proteins placed by automatic annotation (unreviewed entries).

Member: adenylyl-sulfate kinase (EC 2.7.1.25); sulfate adenylyltransferase (EC 2.7.7.4). Genes: MET3 (BO97DRAFT_406833, A0A395HS31)
  adenosine 5'-phosphosulfate + ATP = 3'-phosphoadenylyl sulfate + ADP + H(+) [RHEA:24152]
  sulfate + ATP + H(+) = adenosine 5'-phosphosulfate + diphosphate [RHEA:18133]
